Spermidine biosynthesis in Saccharopolyspora erythraea NRRL 2338

Class: Amine and polyamine biosynthesis. Proteins placed by automatic annotation (unreviewed entries).

Sub-pathway: spermidine from putrescine
Step 1 of 1: spermidine synthase (EC 2.5.1.16). Genes: speE (SACE_0456, A4F6Y0), speE (SACE_1268, A4F968)
  S-adenosyl 3-(methylsulfanyl)propylamine + putrescine = S-methyl-5'-thioadenosine + spermidine + H(+) [RHEA:12721]
